Fatty acid beta-oxidation in Halioglobus maricola

Class: Lipid metabolism. Proteins placed by automatic annotation (unreviewed entries).

Member: 3-hydroxyacyl-CoA dehydrogenase (EC 1.1.1.35). Genes: EY643_06200 (A0A5P9NJ77), fadB (EY643_15510, A0A5P9NN78), EY643_16560 (A0A5P9NQJ7)
  a (3S)-3-hydroxyacyl-CoA + NAD(+) = a 3-oxoacyl-CoA + NADH + H(+) [RHEA:22432]
Other members. Genes: EY643_08940 (A0A5P9NIU0), EY643_08100 (A0A5P9NK44)
